Pathway: Two-component system - Cellvibrio japonicus
KEGG pathway cja02020
Organism: Cellvibrio japonicus (Prokaryotes > Bacteria > other Gammaproteobacteria > Cellvibrio)
The steps and any description are KEGG's general ones. This genome's genes are matched to them by orthology.
Class: Environmental Information Processing > Signal transduction

Two-component signal transduction systems enable bacteria to sense, respond, and adapt to changes in their environment or in their intracellular state. Each two-component system consists of a sensor protein-histidine kinase (HK) and a response regulator (RR). In the prototypical two-component pathway, the sensor HK phosphorylates its own conserved His residue in response to a signal(s) in the environment. Subsequently, the phosphoryl group of HK is transferred onto a specific Asp residue on the RR. The activated RR can then effect changes in cellular physiology, often by regulating gene expression. Two-component pathways thus often enable cells to sense and respond to stimuli by inducing changes in transcription.

Interactions and regulation (reference wiring, genes placed by orthology):
- Orthophosphate is linked to CJA_0149 [phoR] (relation type not given).
- CJA_0149 [phoR] activates phoB by phosphorylation.
- phoB induces expression of CJA_1403 [ALP].
- Magnesium cation is linked to phoQ (relation type not given).
- phoQ activates phoP by phosphorylation.
- Polymyxin B is linked to phoQ (relation type not given).
- abfS activates abfR by phosphorylation.
- abfR induces expression of mucD/CJA_0424 [degP].
- creC activates CJA_1406 [creB] by phosphorylation.
- csrA induces expression of gacS.
- gacS activates gacA by phosphorylation.
- baeS activates baeR by phosphorylation.
- baeR represses expression of CJA_0373 [mdtA]/CJA_2319 [mdtA], CJA_0372 [mdtB] and CJA_0371 [mdtC].
- Potassium cation activates kdpD.
- kdpD activates kdpE by phosphorylation.
- algZ activates algR by phosphorylation.

Genes:
- CJA_0149: phosphate regulon sensor protein PhoR [K07636; EC 2.7.13.3]
- phoB (CJA_0150): phosphate regulon transcriptional regulatory protein PhoB [K07657]
- CJA_1403: alkaline phosphatase III [K01077; EC 3.1.3.1]
- CJA_1142: OmpA family protein [K02040]
- pstS (CJA_2782): phosphate binding protein [K02040]
- phoQ (CJA_0781): Sensory transduction histidine kinase [K07637; EC 2.7.13.3]
- phoP (CJA_0782): DNA-binding response regulator [K07660]
- abfS (CJA_1802): abfS arabinofuranosidase two component system sensor protein [K07640; EC 2.7.13.3]
- abfR (CJA_1803): abfR arabinofuranosidase two component system response regulator [K07662]
- rstA (CJA_0037): response regulator (activator) in two-component regulatory system with RstB (OmpR family) [K07661]
- CJA_0424: trypsin domain protein [K04771; EC 3.4.21.107]
- mucD (CJA_2585): MucD [K04771; EC 3.4.21.107]
- creC (CJA_1407): two-component sensor CreC [K07641; EC 2.7.13.3]
- CJA_1406: two-component response regulator CreB [K07663]
- baeS (CJA_2845): Sensory transduction histidine kinase [K07642; EC 2.7.13.3]
- baeR (CJA_2846): DNA-binding response regulator [K07664]
- CJA_0373: HlyD family secretion protein [K07799]
- CJA_2319: HlyD family secretion protein [K07799]
- CJA_0372: RND transporter, Hydrophobe/Amphiphile Efflux family [K07788]
- CJA_0371: RND efflux transporter, permease protein [K07789]
- CJA_1830: heavy metal RND efflux membrane fusion protein, CzcB family [K07798]
- CJA_1831: heavy metal RND efflux transporter, CzcA family [K07787]
- flaA (CJA_1917): flagellin [K02406]
- CJA_1919: flagellin [K02406]
- CJA_2141: FliA [K02405]
- motA1 (CJA_1170): chemotaxis motA protein [K02556]
- CJA_2136: transporter, MotA/TolQ/ExbB proton channel family [K02556]
- kdpD (CJA_1856): two-component sensor KdpD [K07646; EC 2.7.13.3]
- kdpE (CJA_1855): DNA-binding response regulator [K07667]
- CJA_0872: uncharacterized protein required for cytochrome oxidase assembly [K02259; EC 1.17.99.9]
- dnaA (CJA_0001): chromosomal replication initiator protein DnaA [K02313]
- sfcA1 (CJA_1688): NAD-dependent malic enzyme [K00027; EC 1.1.1.38]
- algZ (CJA_0250): AlgZ [K08082; EC 2.7.13.3]
- algR (CJA_0249): alginate biosynthesis regulatory protein AlgR [K08083]
- natA (CJA_0603): sodium ABC transporter ATP-binding protein [K09697; EC 7.2.2.4]
- CJA_0604: ABC-2 type transporter [K09696]
- CJA_3177: ATPase, histidine kinase-, DNA gyrase B-, and HSP90-like domain protein [K07675; EC 2.7.13.3]
- gacS (CJA_2579): GacS [K07678; EC 2.7.13.3]
- gacA (CJA_1785): GacA [K07689]
- csrA (CJA_1361): carbon storage regulator [K03563]
- bla (CJA_3564): beta-lactamase [K01467; EC 3.5.2.6]

Compounds on the reference map, across all species:
Oxygen; Orthophosphate; L-Glutamate; D-Glucose; Manganese; Oxaloacetate; Zinc cation; Succinate; L-Aspartate; L-Glutamine; Copper; Nitrite; D-Glucose 6-phosphate; Fumarate; (S)-Malate; Citrate; Acetoacetate; CO; Potassium cation; Nitrate; Hydrogen; Nickel; Magnesium cation; Ubiquinone; Nitric oxide; L-Noradrenaline; Nitrogen; L-Adrenaline; Menaquinone; L-Fucose; Trimethylamine N-oxide; Bacitracin; Tetrathionate; (3R)-3-Hydroxydodecanoyl-[acyl-carrier protein]; 2-Demethylmenaquinone; Fe-enterobactin; Vancomycin; Lead; Polymyxin B; N-(3-(S)-Hydroxybutyryl)homoserine lactone; 3-Hydroxy-palmitic acid methyl ester; Ramoplanin A2; Colistin sulfate; Fe3+; AI-2; 3',5'-Cyclic diGMP; CAI-1; 12-Methyltetradecanoic acid; cis-11-Methyl-2-dodecenoic acid; AIP-1; CSP; AIP-2; AIP-3; AIP-4; AgrD1 peptide

Related pathways:
- Oxidative phosphorylation; Peptidoglycan biosynthesis; Nitrogen metabolism; Bacterial chemotaxis; Flagellar assembly; Bacterial secretion system
